Regulon: MDP0000303333 targets (part 4 of 5)
Species: Malus domestica
Database: PlantRegMap
Method: promoter scan with the factor's binding motif, no further support

Genes with the motif in their promoter, continued:
MDP0000313729, MDP0000223969, MDP0000228874, MDP0000134605, MDP0000486156, MDP0000820780, MDP0000313267, MDP0000281445, MDP0000478657, MDP0000289642, MDP0000122012, MDP0000153290, MDP0000169113, MDP0000257928, MDP0000826005, MDP0000277836, MDP0000262042, MDP0000644255, MDP0000681061, MDP0000701945, MDP0000295390, MDP0000180388, MDP0000303455, MDP0000709727, MDP0000139458,
MDP0000571121, MDP0000822948, MDP0000272403, MDP0000198596, MDP0000226734, MDP0000279299, MDP0000311974, MDP0000270349, MDP0000685661, MDP0000148927, MDP0000829998, MDP0000188531, MDP0000150749, MDP0000233842, MDP0000155304, MDP0000301516, MDP0000218361, MDP0000309881, MDP0000179880, MDP0000295963, MDP0000701734, MDP0000548560, MDP0000152700, MDP0000357760, MDP0000444018,
MDP0000822651, MDP0000235575, MDP0000843980, MDP0000443824, MDP0000127305, MDP0000275032, MDP0000278707, MDP0000874982, MDP0000260864, MDP0000230808, MDP0000134341, MDP0000584597, MDP0000164653, MDP0000580186, MDP0000523664, MDP0000222113, MDP0000236775, MDP0000703860, MDP0000295077, MDP0000125572, MDP0000632704, MDP0000277775, MDP0000764262, MDP0000135668, MDP0000185238,
MDP0000886230, MDP0000200319, MDP0000535190, MDP0000146310, MDP0000122451, MDP0000252034, MDP0000184140, MDP0000659634, MDP0000140907, MDP0000309902, MDP0000232300, MDP0000349101, MDP0000277082, MDP0000925736, MDP0000770587, MDP0000180936, MDP0000259453, MDP0000266765, MDP0000800974, MDP0000137032, MDP0000293857, MDP0000172471, MDP0000292529, MDP0000230268, MDP0000155341,
MDP0000308878, MDP0000881442, MDP0000348190, MDP0000132922, MDP0000501204, MDP0000899966, MDP0000315706, MDP0000388090, MDP0000138960, MDP0000322590, MDP0000194672, MDP0000147719, MDP0000200378, MDP0000258605, MDP0000135471, MDP0000229280, MDP0000164415, MDP0000133476, MDP0000319225, MDP0000273951, MDP0000506697, MDP0000492524, MDP0000151011, MDP0000317624, MDP0000353965,
MDP0000197511, MDP0000245553, MDP0000322282, MDP0000186646, MDP0000203884, MDP0000315335, MDP0000747140, MDP0000224837, MDP0000950376, MDP0000264934, MDP0000247514, MDP0000130932, MDP0000134135, MDP0000875783, MDP0000781533, MDP0000256631, MDP0000704996, MDP0000297576, MDP0000167378, MDP0000891639, MDP0000164138, MDP0000157606, MDP0000292537, MDP0000241237, MDP0000256961,
MDP0000933677, MDP0000190508, MDP0000238134, MDP0000309160, MDP0000130118, MDP0000583215, MDP0000160248, MDP0000658409, MDP0000215409, MDP0000299946, MDP0000485243, MDP0000500080, MDP0000338365, MDP0000302661, MDP0000191216, MDP0000201154, MDP0000584537, MDP0000168165, MDP0000864660, MDP0000607451, MDP0000282827, MDP0000346931, MDP0000129532, MDP0000132630, MDP0000168652,
MDP0000920401, MDP0000146396, MDP0000165000, MDP0000558221, MDP0000190438, MDP0000254058, MDP0000085893, MDP0000146047, MDP0000418607, MDP0000234942, MDP0000133157, MDP0000146276, MDP0000119988, MDP0000188945, MDP0000132919, MDP0000288146, MDP0000168897, MDP0000312670, MDP0000139961, MDP0000153029, MDP0000481097, MDP0000342757, MDP0000186560, MDP0000186827, MDP0000802413,
MDP0000254354, MDP0000239178, MDP0000788727, MDP0000276327, MDP0000234852, MDP0000210865, MDP0000294124, MDP0000197032, MDP0000758317, MDP0000306888, MDP0000222803, MDP0000372847, MDP0000145323, MDP0000550069, MDP0000515017, MDP0000147669, MDP0000097759, MDP0000568244, MDP0000413020, MDP0000280001, MDP0000219014, MDP0000186531, MDP0000305295, MDP0000290476, MDP0000118831,
MDP0000199531, MDP0000132436, MDP0000291734, MDP0000805690, MDP0000320534, MDP0000319175, MDP0000134558, MDP0000854142, MDP0000673363, MDP0000293865, MDP0000222367, MDP0000315037, MDP0000899408, MDP0000246572, MDP0000253200, MDP0000244857, MDP0000758655, MDP0000289110, MDP0000245186, MDP0000346219, MDP0000193618, MDP0000186517, MDP0000182176, MDP0000274605, MDP0000248753,
MDP0000188529, MDP0000147794, MDP0000451570, MDP0000250257, MDP0000215270, MDP0000820525, MDP0000221154, MDP0000136126, MDP0000359746, MDP0000312273, MDP0000167299, MDP0000140444, MDP0000426657, MDP0000151539, MDP0000264843, MDP0000187830, MDP0000237668, MDP0000361520, MDP0000185304, MDP0000191698, MDP0000225910, MDP0000221602, MDP0000813554, MDP0000138737, MDP0000258904,
MDP0000740648, MDP0000214678, MDP0000398931, MDP0000550906, MDP0000142037, MDP0000156343, MDP0000949591, MDP0000123443, MDP0000418040, MDP0000187256, MDP0000319601, MDP0000235930, MDP0000191851, MDP0000322436, MDP0000129937, MDP0000298233, MDP0000248098, MDP0000191580, MDP0000380229, MDP0000191866, MDP0000185455, MDP0000209490, MDP0000319957, MDP0000159239, MDP0000234266,
MDP0000254069, MDP0000292029, MDP0000161691, MDP0000210400, MDP0000262005, MDP0000264749, MDP0000276121, MDP0000844032, MDP0000333691, MDP0000896804, MDP0000208913, MDP0000828287, MDP0000269687, MDP0000124781, MDP0000493719, MDP0000172456, MDP0000243227, MDP0000566593, MDP0000922136, MDP0000272716, MDP0000303328, MDP0000136727, MDP0000274033, MDP0000633607, MDP0000207829,
MDP0000255481, MDP0000840574, MDP0000180044, MDP0000807177, MDP0000311253, MDP0000573722, MDP0000918141, MDP0000312017, MDP0000656802, MDP0000295931, MDP0000145752, MDP0000173749, MDP0000213686, MDP0000131759, MDP0000515800, MDP0000147914, MDP0000312896, MDP0000573888, MDP0000224417, MDP0000174469, MDP0000273001, MDP0000167646, MDP0000317140, MDP0000325739, MDP0000268475,
MDP0000282140, MDP0000149320, MDP0000251983, MDP0000333421, MDP0000139433, MDP0000643943, MDP0000222195, MDP0000276026, MDP0000283292, MDP0000128116, MDP0000888429, MDP0000221796, MDP0000945293, MDP0000660290, MDP0000183257, MDP0000125971, MDP0000198699, MDP0000186423, MDP0000718454, MDP0000310556, MDP0000260981, MDP0000799753, MDP0000412363, MDP0000182482, MDP0000556214,
MDP0000217096, MDP0000345019, MDP0000206763, MDP0000230606, MDP0000157869, MDP0000162864, MDP0000198495, MDP0000714762, MDP0000181762, MDP0000306712, MDP0000259869, MDP0000424978, MDP0000823096, MDP0000144583, MDP0000768821, MDP0000304231, MDP0000253371, MDP0000188767, MDP0000140635, MDP0000216602, MDP0000282760, MDP0000248915, MDP0000207167, MDP0000323106, MDP0000552015,
MDP0000531696, MDP0000226594, MDP0000818944, MDP0000631555, MDP0000274039, MDP0000137993, MDP0000201427, MDP0000736789, MDP0000261548, MDP0000872167, MDP0000618819, MDP0000209470, MDP0000274035, MDP0000240599, MDP0000939677, MDP0000596998, MDP0000208228, MDP0000206298, MDP0000402954, MDP0000368113, MDP0000219584, MDP0000295063, MDP0000139962, MDP0000242653, MDP0000755036,
MDP0000224125, MDP0000203250, MDP0000902781, MDP0000230907, MDP0000188798, MDP0000420392, MDP0000223201, MDP0000757636, MDP0000843015, MDP0000193127, MDP0000310076, MDP0000505439, MDP0000256057, MDP0000196554, MDP0000575170, MDP0000140220, MDP0000247888, MDP0000801537, MDP0000199411, MDP0000303499, MDP0000130422, MDP0000144861, MDP0000314009, MDP0000255157, MDP0000922723,
MDP0000262664, MDP0000208348, MDP0000673553, MDP0000352807, MDP0000527034, MDP0000183110, MDP0000827008, MDP0000367248, MDP0000287053, MDP0000622972, MDP0000727333, MDP0000271130, MDP0000122201, MDP0000329524, MDP0000839889, MDP0000196216, MDP0000280903, MDP0000118943, MDP0000232611, MDP0000274020, MDP0000295325, MDP0000340624, MDP0000313956, MDP0000697468, MDP0000300938,
MDP0000181940, MDP0000320888, MDP0000234849, MDP0000132477, MDP0000268153, MDP0000215506, MDP0000228109, MDP0000543788, MDP0000564861, MDP0000165243, MDP0000251656, MDP0000303268, MDP0000301533, MDP0000145554, MDP0000285242, MDP0000132990, MDP0000152290, MDP0000607749, MDP0000327628, MDP0000322057, MDP0000297821, MDP0000265089, MDP0000478139, MDP0000214384, MDP0000147137,
MDP0000146605, MDP0000193642, MDP0000597525, MDP0000185794, MDP0000249714, MDP0000122235, MDP0000294396, MDP0000884147, MDP0000203999, MDP0000430897, MDP0000207848, MDP0000231604, MDP0000470123, MDP0000189372, MDP0000419619, MDP0000695252, MDP0000146969, MDP0000797531, MDP0000861320, MDP0000280233, MDP0000153183, MDP0000250224, MDP0000255099, MDP0000747069, MDP0000010661,
MDP0000194955, MDP0000126184, MDP0000687864, MDP0000653877, MDP0000549234, MDP0000489242, MDP0000246926, MDP0000785513, MDP0000250976, MDP0000143570, MDP0000467778, MDP0000292844, MDP0000243224, MDP0000400817, MDP0000336433, MDP0000859711, MDP0000299027, MDP0000126113, MDP0000478654, MDP0000230328, MDP0000231643, MDP0000507917, MDP0000228730, MDP0000184567, MDP0000779773,
MDP0000199558, MDP0000282228, MDP0000283804, MDP0000181528, MDP0000854541, MDP0000820494, MDP0000347469, MDP0000315650, MDP0000266423, MDP0000141653, MDP0000577836, MDP0000261034, MDP0000257271, MDP0000320017, MDP0000689012, MDP0000223024, MDP0000132263, MDP0000120484, MDP0000190066, MDP0000320366, MDP0000205662, MDP0000131039, MDP0000709748, MDP0000131577, MDP0000203838,
MDP0000209144, MDP0000263835, MDP0000224902, MDP0000304704, MDP0000163338, MDP0000307103, MDP0000496192, MDP0000120778, MDP0000215527, MDP0000687154, MDP0000352200, MDP0000293200, MDP0000939414, MDP0000322627, MDP0000355410, MDP0000317932, MDP0000426097, MDP0000252854, MDP0000241771, MDP0000893535, MDP0000234528, MDP0000149474, MDP0000528111, MDP0000370175, MDP0000902121,
MDP0000150978, MDP0000521309, MDP0000318032, MDP0000184606, MDP0000360747, MDP0000862728, MDP0000418193, MDP0000474161, MDP0000376952, MDP0000418263, MDP0000278477, MDP0000130127, MDP0000293188, MDP0000125742, MDP0000397638, MDP0000294744, MDP0000238683, MDP0000669809, MDP0000166192, MDP0000014365, MDP0000135936, MDP0000240557, MDP0000187921, MDP0000271129, MDP0000162763,
MDP0000475754, MDP0000715451, MDP0000710944, MDP0000119385, MDP0000849339, MDP0000299890, MDP0000298017, MDP0000888053, MDP0000209662, MDP0000834854, MDP0000120928, MDP0000311297, MDP0000126996, MDP0000181929, MDP0000478512, MDP0000134601, MDP0000268388, MDP0000198243, MDP0000242529, MDP0000282848, MDP0000152448, MDP0000182749, MDP0000672481, MDP0000171283, MDP0000201853,
MDP0000293156, MDP0000190132, MDP0000545337, MDP0000157642, MDP0000793407, MDP0000686454, MDP0000630979, MDP0000122086, MDP0000141326, MDP0000259149, MDP0000488071, MDP0000252746, MDP0000303379, MDP0000307853, MDP0000260373, MDP0000344850, MDP0000493233, MDP0000554878, MDP0000923811, MDP0000321374, MDP0000203591, MDP0000134248, MDP0000063793, MDP0000643957, MDP0000688862,
MDP0000244543, MDP0000610239, MDP0000216667, MDP0000680723, MDP0000160876, MDP0000735421, MDP0000424205, MDP0000466683, MDP0000211533, MDP0000222248, MDP0000779795, MDP0000392540, MDP0000211143, MDP0000226487, MDP0000813172, MDP0000186322, MDP0000847091, MDP0000240138, MDP0000157230, MDP0000718066, MDP0000252130, MDP0000559226, MDP0000192306, MDP0000679735, MDP0000135985,
MDP0000182058, MDP0000152263, MDP0000245257, MDP0000684365, MDP0000928829, MDP0000308048, MDP0000155869, MDP0000168574, MDP0000176574, MDP0000209577, MDP0000563182, MDP0000146811, MDP0000180879, MDP0000843744, MDP0000209919, MDP0000311294, MDP0000176133, MDP0000157048, MDP0000186303, MDP0000278731, MDP0000158877, MDP0000127951, MDP0000241955, MDP0000494400, MDP0000207564,
MDP0000521630, MDP0000180322, MDP0000240415, MDP0000253802, MDP0000273409, MDP0000574982, MDP0000278078, MDP0000215643, MDP0000133527, MDP0000840515, MDP0000346373, MDP0000120204, MDP0000191661, MDP0000315378, MDP0000134906, MDP0000320471, MDP0000940496, MDP0000271666, MDP0000214629, MDP0000166041, MDP0000490200, MDP0000315900, MDP0000557785, MDP0000417542, MDP0000596287,
MDP0000188633, MDP0000172148, MDP0000138182, MDP0000144307, MDP0000189384, MDP0000709342, MDP0000274714, MDP0000188674, MDP0000218122, MDP0000640923, MDP0000690358, MDP0000204933, MDP0000268869, MDP0000260354, MDP0000289266, MDP0000184929, MDP0000292816, MDP0000146017, MDP0000230072, MDP0000277640, MDP0000167888, MDP0000884053, MDP0000727169, MDP0000299324, MDP0000882895,
MDP0000129053, MDP0000530525, MDP0000191994, MDP0000545129, MDP0000087056, MDP0000828570, MDP0000531034, MDP0000529847, MDP0000327043, MDP0000286554, MDP0000145046, MDP0000239602, MDP0000233503, MDP0000138059, MDP0000921132, MDP0000197003, MDP0000130849, MDP0000206858, MDP0000159747, MDP0000274003, MDP0000267550, MDP0000321191, MDP0000158598, MDP0000192282, MDP0000519783,
MDP0000459378, MDP0000284856, MDP0000217945, MDP0000266067, MDP0000170853, MDP0000736077, MDP0000156895, MDP0000642051, MDP0000304771, MDP0000027925, MDP0000326332, MDP0000127117, MDP0000255932, MDP0000288014, MDP0000410663, MDP0000501250, MDP0000210334, MDP0000175861, MDP0000901541, MDP0000184234, MDP0000423776, MDP0000253640, MDP0000176613, MDP0000026750, MDP0000293935,
MDP0000214711, MDP0000329348, MDP0000239152, MDP0000254255, MDP0000708928, MDP0000317667, MDP0000185350, MDP0000729847, MDP0000317596, MDP0000282976, MDP0000258101, MDP0000171929, MDP0000245441, MDP0000784121, MDP0000187088, MDP0000862649, MDP0000158313, MDP0000608884, MDP0000156045, MDP0000315574, MDP0000688572, MDP0000152359, MDP0000799054, MDP0000185183, MDP0000473823,
MDP0000149417, MDP0000243222, MDP0000534906, MDP0000267933, MDP0000571954, MDP0000887330, MDP0000178197, MDP0000922654, MDP0000128693, MDP0000240771, MDP0000256891, MDP0000241335, MDP0000209929, MDP0000308074, MDP0000150372, MDP0000320213, MDP0000280551, MDP0000948404, MDP0000932247, MDP0000131637, MDP0000144084, MDP0000180972, MDP0000284812, MDP0000142810, MDP0000926266,
MDP0000945764, MDP0000619285, MDP0000262473, MDP0000222306, MDP0000230169, MDP0000286576, MDP0000584292, MDP0000413387, MDP0000870778, MDP0000149064, MDP0000205433, MDP0000651448, MDP0000362296, MDP0000167963, MDP0000343645, MDP0000898556, MDP0000766591, MDP0000679622, MDP0000303078, MDP0000285093, MDP0000175245, MDP0000279566, MDP0000757436, MDP0000120650, MDP0000275000,
MDP0000141881, MDP0000197624, MDP0000551760, MDP0000348616, MDP0000242980, MDP0000248806, MDP0000190521, MDP0000859814, MDP0000176755, MDP0000899294, MDP0000449309, MDP0000929243, MDP0000462880, MDP0000422862, MDP0000316675, MDP0000189868, MDP0000843033, MDP0000303041, MDP0000709340, MDP0000095013, MDP0000266330, MDP0000303048, MDP0000169407, MDP0000677634, MDP0000307680,
MDP0000513751, MDP0000204777, MDP0000152938, MDP0000215780, MDP0000293456, MDP0000193828, MDP0000195207, MDP0000308924, MDP0000271182, MDP0000268271, MDP0000628662, MDP0000127125, MDP0000691261, MDP0000125466, MDP0000325495, MDP0000332899, MDP0000262142, MDP0000146361, MDP0000807011, MDP0000209755, MDP0000121764, MDP0000298778, MDP0000160216, MDP0000836141, MDP0000173368,
MDP0000305695, MDP0000256052, MDP0000253362, MDP0000173505, MDP0000320707, MDP0000886675, MDP0000268452, MDP0000185086, MDP0000176965, MDP0000171509, MDP0000176224, MDP0000348067, MDP0000306198, MDP0000323306, MDP0000176096, MDP0000609235, MDP0000442060, MDP0000176510, MDP0000180902, MDP0000861937, MDP0000168545, MDP0000232619, MDP0000176958, MDP0000594960, MDP0000130270,
MDP0000260328, MDP0000274752, MDP0000252361, MDP0000270789, MDP0000213380, MDP0000230489, MDP0000438381, MDP0000174671, MDP0000274676, MDP0000453295, MDP0000278458, MDP0000130493, MDP0000336174, MDP0000140282, MDP0000277055, MDP0000237113, MDP0000405563, MDP0000264754, MDP0000135021, MDP0000290620, MDP0000173059, MDP0000706379, MDP0000378984, MDP0000706981, MDP0000211698,
MDP0000189746, MDP0000257517, MDP0000169750, MDP0000142676, MDP0000253709, MDP0000472380, MDP0000902506, MDP0000878831, MDP0000203939, MDP0000191887, MDP0000347338, MDP0000237086, MDP0000256442, MDP0000130982, MDP0000253491, MDP0000153394, MDP0000229382, MDP0000277046, MDP0000139097, MDP0000188637, MDP0000240113, MDP0000219236, MDP0000786166, MDP0000153733, MDP0000399190,
MDP0000629143, MDP0000593991, MDP0000928225, MDP0000252706, MDP0000622392, MDP0000175196, MDP0000434336, MDP0000320600, MDP0000546021, MDP0000258604, MDP0000248545, MDP0000313033, MDP0000143289, MDP0000527355, MDP0000604089, MDP0000399562, MDP0000308076, MDP0000789537, MDP0000272005, MDP0000753946, MDP0000274766, MDP0000169714, MDP0000132583, MDP0000307096, MDP0000254224,
MDP0000150692, MDP0000256468, MDP0000245551, MDP0000754275, MDP0000265345, MDP0000153201, MDP0000206186, MDP0000275959, MDP0000280901, MDP0000120181, MDP0000311951, MDP0000153745, MDP0000807780, MDP0000923521, MDP0000655644, MDP0000638263, MDP0000206669, MDP0000853654, MDP0000281883, MDP0000175375, MDP0000301407, MDP0000170673, MDP0000223968, MDP0000777332, MDP0000296681,
MDP0000822936, MDP0000358888, MDP0000501447, MDP0000321938, MDP0000523812, MDP0000119551, MDP0000132671, MDP0000322409, MDP0000274062, MDP0000311856, MDP0000253764, MDP0000279052, MDP0000727725, MDP0000317313, MDP0000302019, MDP0000196555, MDP0000437664, MDP0000273828, MDP0000181362, MDP0000158686, MDP0000497581, MDP0000492501, MDP0000319518, MDP0000178115, MDP0000419660,
MDP0000685425, MDP0000398623, MDP0000285008, MDP0000263128, MDP0000304061, MDP0000469046, MDP0000333688, MDP0000266556, MDP0000306619, MDP0000248572, MDP0000225995, MDP0000245600, MDP0000479140, MDP0000535686, MDP0000135731, MDP0000224466, MDP0000263701, MDP0000208275, MDP0000198741, MDP0000316839, MDP0000148377, MDP0000321763, MDP0000649405, MDP0000333174, MDP0000169428,
MDP0000320310, MDP0000319920, MDP0000415439, MDP0000235602, MDP0000810899, MDP0000124829, MDP0000290380, MDP0000224607, MDP0000794484, MDP0000802622, MDP0000773166, MDP0000224812, MDP0000254208, MDP0000663428, MDP0000884524, MDP0000211636, MDP0000141015, MDP0000304527, MDP0000138651, MDP0000137221, MDP0000655892, MDP0000201326, MDP0000320189, MDP0000163467, MDP0000256464,
MDP0000153883, MDP0000214066, MDP0000214334, MDP0000653461, MDP0000737199, MDP0000173700, MDP0000692464, MDP0000242726, MDP0000596217, MDP0000145618, MDP0000280040, MDP0000172837, MDP0000153725, MDP0000320797, MDP0000177665, MDP0000581549, MDP0000164774, MDP0000127939, MDP0000461884, MDP0000803259, MDP0000176606, MDP0000308938, MDP0000505812, MDP0000250873, MDP0000145511,
MDP0000130090, MDP0000585959, MDP0000314116, MDP0000239946, MDP0000414895, MDP0000216946, MDP0000170524, MDP0000427551, MDP0000373126, MDP0000394162, MDP0000254335, MDP0000195381, MDP0000267115, MDP0000266452, MDP0000200482, MDP0000808066, MDP0000208611, MDP0000240855, MDP0000158933, MDP0000170826, MDP0000278198, MDP0000945492, MDP0000449711, MDP0000239885, MDP0000120033,
MDP0000126141, MDP0000630821, MDP0000713412, MDP0000363904, MDP0000285765, MDP0000495681, MDP0000283359, MDP0000319669, MDP0000123837, MDP0000250254, MDP0000173151, MDP0000730693, MDP0000803342, MDP0000228542, MDP0000156128, MDP0000182032, MDP0000889536, MDP0000277095, MDP0000127813, MDP0000316587, MDP0000342589, MDP0000437040, MDP0000298557, MDP0000290627, MDP0000304892,
MDP0000150210, MDP0000204969, MDP0000286700, MDP0000844093, MDP0000169087, MDP0000788016, MDP0000178512, MDP0000307703, MDP0000231031, MDP0000216271, MDP0000258088, MDP0000125710, MDP0000319367, MDP0000277671, MDP0000239170, MDP0000176974, MDP0000786851, MDP0000249250, MDP0000152827, MDP0000181188, MDP0000332596, MDP0000134378, MDP0000307540, MDP0000186762, MDP0000206961,
MDP0000608278, MDP0000909869, MDP0000190067, MDP0000670637, MDP0000871825, MDP0000158436, MDP0000273999, MDP0000289204, MDP0000757637, MDP0000444108, MDP0000680417, MDP0000297900, MDP0000147194, MDP0000261180, MDP0000298245, MDP0000555484, MDP0000173686, MDP0000191559, MDP0000606407, MDP0000125390, MDP0000119818, MDP0000209979, MDP0000844719, MDP0000315831, MDP0000322637,
MDP0000246448, MDP0000607933, MDP0000853319, MDP0000186179, MDP0000123632, MDP0000257227, MDP0000875654, MDP0000209865, MDP0000230001, MDP0000349802, MDP0000299519, MDP0000331172, MDP0000134105, MDP0000150776, MDP0000145846, MDP0000923528, MDP0000349684, MDP0000437680, MDP0000184106, MDP0000138669, MDP0000206910, MDP0000897093, MDP0000314547, MDP0000167386, MDP0000286154,
MDP0000149471, MDP0000278100, MDP0000166159, MDP0000533548, MDP0000374892, MDP0000125404, MDP0000203112, MDP0000282387, MDP0000270184, MDP0000266487, MDP0000288107, MDP0000851695, MDP0000213574, MDP0000573935, MDP0000312604, MDP0000464598, MDP0000302761, MDP0000160747, MDP0000134002, MDP0000298042, MDP0000266454, MDP0000134352, MDP0000145104, MDP0000724585, MDP0000161117,
MDP0000499069, MDP0000700189, MDP0000121116, MDP0000166077, MDP0000951822, MDP0000249310, MDP0000451242, MDP0000290889, MDP0000119485, MDP0000320006, MDP0000182546, MDP0000873928, MDP0000512175, MDP0000231147, MDP0000129926, MDP0000291504, MDP0000938094, MDP0000789132, MDP0000187988, MDP0000135002, MDP0000252992, MDP0000160665, MDP0000255994, MDP0000302583, MDP0000217739,
MDP0000529682, MDP0000197398, MDP0000757701, MDP0000899726, MDP0000698693, MDP0000145032, MDP0000221477, MDP0000286939, MDP0000144441, MDP0000274016, MDP0000321496, MDP0000350608, MDP0000884702, MDP0000226485, MDP0000643964, MDP0000209079, MDP0000634037, MDP0000217406, MDP0000162529, MDP0000179423, MDP0000157029, MDP0000293613, MDP0000595447, MDP0000040235, MDP0000156441,
MDP0000200089, MDP0000745725, MDP0000224540, MDP0000195940, MDP0000377291, MDP0000244872, MDP0000427071, MDP0000300149, MDP0000551283, MDP0000302198, MDP0000213799, MDP0000768445, MDP0000309239, MDP0000237988, MDP0000289042, MDP0000824430, MDP0000813279, MDP0000159240, MDP0000120188, MDP0000265733, MDP0000233907, MDP0000238689, MDP0000122554, MDP0000228500, MDP0000131368,
MDP0000699270, MDP0000088540, MDP0000163831, MDP0000207588, MDP0000288977, MDP0000306673, MDP0000259153, MDP0000154128, MDP0000815292, MDP0000307175, MDP0000195974, MDP0000151484, MDP0000281928, MDP0000158667, MDP0000201639, MDP0000308536, MDP0000208198, MDP0000318245, MDP0000504344, MDP0000174607, MDP0000280855, MDP0000236557, MDP0000289069, MDP0000327253, MDP0000268241,
MDP0000219031, MDP0000233099, MDP0000681936, MDP0000870821, MDP0000275532, MDP0000267154, MDP0000218595, MDP0000506508, MDP0000687155, MDP0000275713, MDP0000340652, MDP0000184048, MDP0000856834, MDP0000602198, MDP0000307850, MDP0000409732, MDP0000619261, MDP0000253438, MDP0000145897, MDP0000216553, MDP0000034413, MDP0000269413, MDP0000134259, MDP0000169338, MDP0000803868,
MDP0000237772, MDP0000307117, MDP0000306580, MDP0000178575, MDP0000364206, MDP0000190316, MDP0000338280, MDP0000320460, MDP0000653125, MDP0000155049, MDP0000400114, MDP0000130822, MDP0000289009, MDP0000162103, MDP0000195980, MDP0000349724, MDP0000138204, MDP0000135597, MDP0000136236, MDP0000292846, MDP0000322698, MDP0000156354, MDP0000235118, MDP0000231283, MDP0000269865,
MDP0000187272, MDP0000220640, MDP0000136030, MDP0000777303, MDP0000118955, MDP0000297552, MDP0000391811, MDP0000294759, MDP0000163493, MDP0000358880, MDP0000256392, MDP0000303054, MDP0000891627, MDP0000165591, MDP0000191788, MDP0000483301, MDP0000254258, MDP0000867608, MDP0000585303, MDP0000736489, MDP0000200608, MDP0000123802, MDP0000306572, MDP0000208042, MDP0000150051,
MDP0000619244, MDP0000161275, MDP0000272852, MDP0000181606, MDP0000285050, MDP0000841204, MDP0000172607, MDP0000617396, MDP0000408273, MDP0000202957, MDP0000136459, MDP0000667053, MDP0000230996, MDP0000122329, MDP0000273940, MDP0000259187, MDP0000301800, MDP0000168402, MDP0000301913, MDP0000145401, MDP0000379515, MDP0000258391, MDP0000160526, MDP0000646975, MDP0000140386,
MDP0000310200, MDP0000361521, MDP0000370612, MDP0000040244, MDP0000252110, MDP0000282326, MDP0000140895, MDP0000196647, MDP0000342113, MDP0000951389, MDP0000266815, MDP0000945491, MDP0000459561, MDP0000326412, MDP0000941301, MDP0000150425, MDP0000215116, MDP0000197981, MDP0000572633, MDP0000361157, MDP0000272106, MDP0000200971, MDP0000223032, MDP0000677014, MDP0000227096,
MDP0000165290, MDP0000662095, MDP0000129940, MDP0000320167, MDP0000273795, MDP0000167730, MDP0000449662, MDP0000144197, MDP0000174822, MDP0000119597, MDP0000244424, MDP0000343280, MDP0000670186, MDP0000142966, MDP0000302216, MDP0000121690, MDP0000292494, MDP0000353971, MDP0000211730, MDP0000161195, MDP0000139807, MDP0000307780, MDP0000201745, MDP0000914180, MDP0000154982,
MDP0000226112, MDP0000211088, MDP0000183627, MDP0000898446, MDP0000606482, MDP0000253143, MDP0000153126, MDP0000178079, MDP0000172879, MDP0000788631, MDP0000228738, MDP0000161954, MDP0000260735, MDP0000334305, MDP0000186579, MDP0000154788, MDP0000204356, MDP0000844514, MDP0000145007, MDP0000413200, MDP0000869389, MDP0000567873, MDP0000639265, MDP0000173375, MDP0000203157,
MDP0000234032, MDP0000277296, MDP0000200953, MDP0000278433, MDP0000283028, MDP0000147890, MDP0000875973, MDP0000168654, MDP0000630192, MDP0000513439, MDP0000230462, MDP0000320419, MDP0000285175, MDP0000854437, MDP0000156620, MDP0000655948, MDP0000230269, MDP0000269403, MDP0000382746, MDP0000203904, MDP0000268981, MDP0000589608, MDP0000719559, MDP0000231692, MDP0000361051,
MDP0000278819, MDP0000278395, MDP0000467241, MDP0000319909, MDP0000194253, MDP0000124927, MDP0000836711, MDP0000906349, MDP0000339468, MDP0000258977, MDP0000906077, MDP0000841913, MDP0000564427, MDP0000219146, MDP0000221160, MDP0000157990, MDP0000293164, MDP0000249424, MDP0000437009, MDP0000294568, MDP0000250703, MDP0000405129, MDP0000144134, MDP0000302319, MDP0000357893,
MDP0000659695, MDP0000244758, MDP0000427227, MDP0000652198, MDP0000300456, MDP0000197472, MDP0000606495, MDP0000647263, MDP0000462801, MDP0000157497, MDP0000214746, MDP0000264529, MDP0000292349, MDP0000865739, MDP0000192468, MDP0000354345, MDP0000138898, MDP0000208334, MDP0000234830, MDP0000166732, MDP0000542633, MDP0000294594, MDP0000576110, MDP0000575125, MDP0000923780,
MDP0000920404, MDP0000272841, MDP0000285352, MDP0000364205, MDP0000255883, MDP0000757787, MDP0000224275, MDP0000630691, MDP0000240256, MDP0000758050, MDP0000298335, MDP0000176065, MDP0000122904, MDP0000429473, MDP0000180224, MDP0000170865, MDP0000228611, MDP0000314267, MDP0000187268, MDP0000663500, MDP0000245341, MDP0000206692, MDP0000154115, MDP0000372535, MDP0000616011,
MDP0000151940, MDP0000121345, MDP0000309476, MDP0000464633, MDP0000314031, MDP0000304285, MDP0000301135, MDP0000226755, MDP0000153973, MDP0000786621, MDP0000738777, MDP0000138824, MDP0000312701, MDP0000171744, MDP0000143005, MDP0000192364, MDP0000165448, MDP0000156691, MDP0000296702, MDP0000160454, MDP0000610054, MDP0000017063, MDP0000352025, MDP0000162707, MDP0000208202,
MDP0000261618, MDP0000643739, MDP0000175177, MDP0000324604, MDP0000232760, MDP0000252965, MDP0000322413, MDP0000143696, MDP0000680402, MDP0000201487, MDP0000231182, MDP0000549178, MDP0000901900, MDP0000192960, MDP0000517546, MDP0000284557, MDP0000230446, MDP0000183717, MDP0000180338, MDP0000282658, MDP0000306006, MDP0000034112, MDP0000224544, MDP0000804741, MDP0000184610,
MDP0000867915, MDP0000207745, MDP0000308148, MDP0000180509, MDP0000348397, MDP0000161487, MDP0000190310, MDP0000294110, MDP0000687597, MDP0000267498, MDP0000197483, MDP0000262667, MDP0000169913, MDP0000448755, MDP0000840072, MDP0000306640, MDP0000462149, MDP0000919733, MDP0000207423, MDP0000293182, MDP0000584172, MDP0000218313, MDP0000321945, MDP0000248856, MDP0000372045,
MDP0000255495, MDP0000124963, MDP0000289284, MDP0000272396, MDP0000166375, MDP0000185796, MDP0000271935, MDP0000692694, MDP0000154855, MDP0000311934, MDP0000291397, MDP0000260541, MDP0000040251, MDP0000815270, MDP0000284466, MDP0000866408, MDP0000131731, MDP0000284139, MDP0000890106, MDP0000523939, MDP0000176628, MDP0000162087, MDP0000568928, MDP0000136140, MDP0000173095,
MDP0000309194, MDP0000130706, MDP0000893289, MDP0000184420, MDP0000889223, MDP0000243152, MDP0000331309, MDP0000279862, MDP0000219089, MDP0000864626, MDP0000165587, MDP0000637264, MDP0000120934, MDP0000757026, MDP0000220590, MDP0000077749, MDP0000261986, MDP0000083035, MDP0000121948, MDP0000134418, MDP0000261329, MDP0000913089, MDP0000264541, MDP0000155018, MDP0000352826,
MDP0000160181, MDP0000240183, MDP0000172052, MDP0000250672, MDP0000694848, MDP0000269414, MDP0000417617, MDP0000150290, MDP0000024484, MDP0000943578, MDP0000119541, MDP0000802170, MDP0000836404, MDP0000137344, MDP0000307957, MDP0000282906, MDP0000157946, MDP0000130760, MDP0000400371, MDP0000667377, MDP0000318621, MDP0000271694, MDP0000314606, MDP0000873893, MDP0000200810,
MDP0000120387, MDP0000185915, MDP0000303586, MDP0000319973, MDP0000704216, MDP0000252635, MDP0000756650, MDP0000152165, MDP0000242500, MDP0000209563, MDP0000137420, MDP0000190403, MDP0000123338, MDP0000340776, MDP0000119432, MDP0000318546, MDP0000395089, MDP0000142975, MDP0000318809, MDP0000137383, MDP0000201796, MDP0000231809, MDP0000223383, MDP0000639836, MDP0000150777,
MDP0000319659, MDP0000170892, MDP0000287866, MDP0000298559, MDP0000169915, MDP0000309555, MDP0000527615, MDP0000362000, MDP0000624367, MDP0000821699, MDP0000733157, MDP0000726014, MDP0000319331, MDP0000320946, MDP0000287585, MDP0000302246, MDP0000248531, MDP0000785438, MDP0000871187, MDP0000352750, MDP0000301503, MDP0000795431, MDP0000203626, MDP0000146914, MDP0000291244,
MDP0000252775, MDP0000148414, MDP0000706794, MDP0000572867, MDP0000119975, MDP0000195781, MDP0000149339, MDP0000760767, MDP0000182948, MDP0000218073, MDP0000859609, MDP0000320196, MDP0000183588, MDP0000208635, MDP0000223670, MDP0000242900, MDP0000547261, MDP0000486576, MDP0000267592, MDP0000142403, MDP0000853943, MDP0000481254, MDP0000796866, MDP0000208065, MDP0000322053,
MDP0000233640, MDP0000236325, MDP0000917123, MDP0000243505, MDP0000348768, MDP0000193819, MDP0000596598, MDP0000654089, MDP0000266448, MDP0000356032, MDP0000464562, MDP0000795548, MDP0000174961, MDP0000225539, MDP0000129970, MDP0000909996, MDP0000095375, MDP0000517955, MDP0000299112, MDP0000947568, MDP0000294334, MDP0000232809, MDP0000269746, MDP0000245451, MDP0000375181
